One subsystem of EMBL GEMs Sphingomonas dokdonensis DSM 21029, a genome-scale metabolic model of Sphingomonas dokdonensis DSM 21029: 8 reactions and 8 genes.
The model file names no subsystems; reactions are grouped by the subsystem or pathway that their identifiers have in BiGG, VMH, KEGG or MetaCyc, so a group may be only a fragment of its pathway.

- L-Alanine <-> D-Alanine in the cytosol. Alanine racemase (EC 5.1.1.1), encoded by WP_088365692.1.
- D-Alanine + FAD + H2O -> FADH2 + Ammonium + Pyruvate in the cytosol. D-Amino acid dehydrogenase (EC 1.4.99.1), encoded by WP_088368257.1.
- 2-Oxoglutarate + L-Alanine <-> L-Glutamate + Pyruvate in the cytosol. L-alanine transaminase (EC 2.6.1.2), encoded by WP_088367161.1.
- 2-Oxoglutarate + L-Aspartate <-> L-Glutamate + Oxaloacetate in the cytosol. Aspartate transaminase (EC 2.6.1.1), encoded by WP_088368103.1.
- L-Asparagine + H2O -> L-Aspartate + Ammonium in the periplasm. L-asparaginase (EC 3.5.1.38), encoded by WP_088365651.1.
- L-Asparagine + H2O -> L-Aspartate + Ammonium in the cytosol. L-asparaginase (EC 3.5.1.38), encoded by WP_088365651.1 or WP_088366585.1.
- L-Aspartate + ATP + L-Glutamine + H2O -> AMP + L-Asparagine + L-Glutamate + H+ + Diphosphate in the cytosol. Asparagine synthase (glutamine-hydrolysing) (EC 6.3.5.4), encoded by WP_088366973.1.
- L-Aspartate + H2O + O2 -> Hydrogen peroxide + Ammonium + Oxaloacetate in the cytosol. L-aspartate oxidase (EC 1.4.3.2), encoded by WP_088368416.1.

Genes: WP_088365692.1, WP_088367161.1, WP_088365651.1, WP_088366585.1, WP_088366973.1, WP_088368416.1, WP_088368103.1, WP_088368257.1

Subsystem: Alanine and Aspartate Metabolism